Cholesterol metabolism in Streptococcus constellatus subsp pharyngis SK1060
Subsystem of AGORA2 Streptococcus constellatus subsp pharyngis SK1060, a genome-scale metabolic model of Streptococcus constellatus subsp pharyngis SK1060, version 2.01. It holds 4 reactions and 2 genes.

- Dimethylallyl diphosphate + Isopentenyl diphosphate => Geranyl diphosphate + Diphosphate in the cytosol. Dimethylallyltranstransferase (EC 2.5.1.1), encoded by (g.23362.CDS.1308) and (g.23362.CDS.1308) and (g.23362.CDS.1308).
- Geranyl diphosphate + Isopentenyl diphosphate => Farnesyl diphosphate + Diphosphate in the cytosol. Geranyltranstransferase (EC 2.5.1.10), encoded by ((g.23362.CDS.1308) and (g.23362.CDS.1308) and (g.23362.CDS.1308)) or ((g.23362.CDS.1308)).
- Farnesyl diphosphate + Isopentenyl diphosphate => 2-trans,6-trans,10-trans-geranylgeranyl diphosphate(3-) + Diphosphate in the cytosol. Farnesyltranstransferase (EC 2.5.1.29), encoded by g.23362.CDS.1308.
- Farnesyl diphosphate + Isopentenyl diphosphate => Diphosphate + trans,trans,cis-Geranylgeranyl diphosphate in the cytosol. Farnesyltranstransferase (Trans, Trans, Cis-Geranylgeranyl Diphosphate-Generating) (EC 2.5.1.-), encoded by g.23362.CDS.1290.

Genes: g.23362.CDS.1308, g.23362.CDS.1290